Organism: Agromyces fucosus. Proteins placed by automatic annotation (unreviewed entries).

Sub-pathway: protein N(6)-(lipoyl)lysine from octanoyl-[acyl-carrier-protein]
Step 1 of 2: lipoyl(octanoyl) transferase (EC 2.3.1.181). Genes: lipB (ESP57_01265, A0A4Q2JQB5)
  octanoyl-[ACP] + L-lysyl-[protein] = N(6)-octanoyl-L-lysyl-[protein] + holo-[ACP] + H(+) [RHEA:17665]
Step 2 of 2: lipoyl synthase (EC 2.8.1.8). Genes: lipA (ESP57_01260, A0A4Q2JSJ4)
  [[Fe-S] cluster scaffold protein carrying a second [4Fe-4S](2+) cluster] + N(6)-octanoyl-L-lysyl-[protein] + 2 oxidized [2Fe-2S]-[ferredoxin] + 2 S-adenosyl-L-methionine + 4 H(+) = [[Fe-S] cluster scaffold protein] + N(6)-[(R)-dihydrolipoyl]-L-lysyl-[protein] + 4 Fe(3+) + 2 hydrogen sulfide + 2 5'-deoxyadenosine + 2 L-methionine + 2 reduced [2Fe-2S]-[ferredoxin] [RHEA:16585]

Pathway: protein lipoylation via endogenous pathway (protein modification) in Agromyces fucosus.
